Organism: Anopheles culicifacies. Proteins placed by automatic annotation (unreviewed entries).

Member: non-specific serine/threonine protein kinase (EC 2.7.11.1). Genes: ACUA007820 (A0A182M2H1)
  L-seryl-[protein] + ATP = O-phospho-L-seryl-[protein] + ADP + H(+) [RHEA:17989]
  L-threonyl-[protein] + ATP = O-phospho-L-threonyl-[protein] + ADP + H(+) [RHEA:46608]
Other members. Genes: ACUA000994 (A0A182LSQ1), ACUA002957 (A0A182LVF7), ACUA003383 (A0A182LW44), ACUA003831 (A0A182LWT0), ACUA003903 (A0A182LWW5), ACUA003932 (A0A182LWY2), ACUA004143 (A0A182LX80), ACUA004745 (A0A182LY37), ACUA005465 (A0A182LZ47), ACUA007210 (A0A182M1M0), ACUA007220 (A0A182M1M4), ACUA007817 (A0A182M2G8), ACUA007818 (A0A182M2G9), ACUA008224 (A0A182M320), ACUA008993 (A0A182M444), ACUA009643 (A0A182M520), ACUA009775 (A0A182M584), ACUA012267 (A0A182M8R6), ACUA012409 (A0A182M8Z0), ACUA012545 (A0A182M963), ACUA012833 (A0A182M9J8), ACUA013453 (A0A182MAF7), ACUA013767 (A0A182MAV3), ACUA014506 (A0A182MBX5), ACUA015457 (A0A182MD92), ACUA017859 (A0A182MGP6), ACUA018936 (A0A182MIA0), ACUA019104 (A0A182MIJ3), ACUA020707 (A0A182MKT3), ACUA020736 (A0A182MKU8), ACUA021004 (A0A182ML98), ACUA021580 (A0A182MM47), ACUA021617 (A0A182MM62), ACUA021768 (A0A182MME2), ACUA022680 (A0A182MNR3), ACUA023525 (A0A182MQ04), ACUA023907 (A0A182MQK6), ACUA024149 (A0A182MQY2), ACUA024372 (A0A182MR97), ACUA024523 (A0A182MRH5), ACUA025449 (A0A182MSU7)

Pathway: protein ubiquitination (protein modification) in Anopheles culicifacies.
